Pathway: Vibrio cholerae infection - Dipodomys merriami (Merriam's kangaroo rat)
KEGG pathway dmer05110
Organism: Dipodomys merriami (Merriam's kangaroo rat) (Eukaryotes > Animals > Mammals > Rodents)
Projected from a reference pathway through KEGG orthologs, so not all of it need apply to this organism.
Only part of this genome's gene assignments is listed here.
Class: Human Diseases > Infectious disease: bacterial

## Interactions and regulation (reference wiring, genes placed by orthology)
* Atp6v1a group (Atp6v1a, Atp6v1b1, Atp6v1b2, Atp6v1c1, Atp6v1c2, Atp6v1d, Atp6v1e2, Atp6v1f, Atp6v1g1, Atp6v1g2, Atp6v1g3, Atp6v0e2, Atp6v0e1, Atp6v0a4, Tcirg1, Atp6v0a2, Atp6v0a1, Atp6v0d2, Atp6v1h, Atp6ap1, 138809399 [ATPeV1D], 138816392 [ATPeV1E], 138817909 [ATPeV1E], 138819062 [ATPeV1G], 138806998 [ATPeV0D], 138815412 [ATPeV0D], 138825460 [ATPeV0C]) activates H+ by phosphorylation.
* Ero1a/138815814 [ERO1L] activates Pdia4.
* Kcnq1 activates Potassium cation by phosphorylation.
* Kcnq1 activates Prkaca/Prkacb, Slc12a2 and Adcy3 by phosphorylation via 3',5'-Cyclic AMP.
* Prkaca/Prkacb activates Adcy3 by phosphorylation via 3',5'-Cyclic AMP.
* Prkaca/Prkacb activates Cftr by phosphorylation.
* Cftr activates Cl- by phosphorylation.
* Slc12a2 activates Potassium cation, Sodium cation and Cl- by phosphorylation.
* Slc12a2 activates Prkaca/Prkacb and Adcy3 by phosphorylation via 3',5'-Cyclic AMP.
* Prkca activates Plcg1 by phosphorylation via Diacylglycerol.
* Prkca activates Actg1/Actb by phosphorylation.

## Genes
* Plcg1 (138805170): phosphatidylinositol phospholipase C, gamma-1 [K01116; EC 3.1.4.11]
* Atp6v1h (138805720): V-type H+-transporting ATPase subunit H [K02144]
* Atp6v1a (138832357): V-type H+-transporting ATPase subunit A [K02145; EC 7.1.2.2]
* Atp6v0d2 (138805829): V-type H+-transporting ATPase subunit d [K02146]
* 138806998: V-type H+-transporting ATPase subunit d [K02146]
* 138815412: V-type H+-transporting ATPase subunit d [K02146]
* Atp6v1b1 (138804615): V-type H+-transporting ATPase subunit B [K02147]
* Atp6v1b2 (138823329): V-type H+-transporting ATPase subunit B [K02147]
* Atp6v1c1 (138805920): V-type H+-transporting ATPase subunit C [K02148]
* Atp6v1c2 (138822474): V-type H+-transporting ATPase subunit C [K02148]
* 138809399: V-type H+-transporting ATPase subunit D [K02149]
* Atp6v1d (138833265): V-type H+-transporting ATPase subunit D [K02149]
* 138816392: V-type H+-transporting ATPase subunit E [K02150]
* 138817909: V-type H+-transporting ATPase subunit E [K02150]
* Atp6v1e2 (138829035): V-type H+-transporting ATPase subunit E [K02150]
* Atp6v1f (138809776): V-type H+-transporting ATPase subunit F [K02151]
* 138819062: V-type H+-transporting ATPase subunit G [K02152]
* Atp6v1g1 (138820612): V-type H+-transporting ATPase subunit G [K02152]
* Atp6v1g2 (138828253): V-type H+-transporting ATPase subunit G [K02152]
* Atp6v1g3 (138841031): V-type H+-transporting ATPase subunit G [K02152]
* Atp6v0e2 (138809922): V-type H+-transporting ATPase subunit e [K02153]
* Atp6v0e1 (138820207): V-type H+-transporting ATPase subunit e [K02153]
* Atp6v0a4 (138809838): V-type H+-transporting ATPase subunit a [K02154]
* Tcirg1 (138818790): V-type H+-transporting ATPase subunit a [K02154]
* Atp6v0a2 (138828750): V-type H+-transporting ATPase subunit a [K02154]
* Atp6v0a1 (138830988): V-type H+-transporting ATPase subunit a [K02154]
* 138825460: V-type proton ATPase 16 kDa proteolipid subunit c [K02155]
* Prkca (138807392): classical protein kinase C alpha type [K02677; EC 2.7.11.13]
* Atp6ap1 (138839965): V-type H+-transporting ATPase S1 subunit [K03662]
* Prkaca (138813751): protein kinase A [K04345; EC 2.7.11.11]
* Prkacb (138817048): protein kinase A [K04345; EC 2.7.11.11]
* Kcnq1 (138818672): potassium voltage-gated channel KQT-like subfamily member 1 [K04926]
* Cftr (138809739): (RefSeq) cystic fibrosis transmembrane conductance regulator [K05031; EC 5.6.1.6]
* Actg1 (138833242): actin beta/gamma 1 [K05692]
* Actb (138834776): actin beta/gamma 1 [K05692]
* Tjp2 (138836980): tight junction protein 2 [K06098]
* Sec61g (138809447): protein transport protein SEC61 subunit gamma and related proteins [K07342]
* 138822036: protein transport protein SEC61 subunit gamma and related proteins [K07342]
* 138810734: ADP-ribosylation factor 1 [K07937]
* Adcy3 (138829092): adenylate cyclase 3 [K08043; EC 4.6.1.1]
* Sec61b (138819259): protein transport protein SEC61 subunit beta [K09481]
* Pdia4 (138809901): protein disulfide-isomerase A4 [K09582; EC 5.3.4.1]
* Kdelr3 (138811745): ER lumen protein retaining receptor [K10949]
* Kdelr1 (138812840): ER lumen protein retaining receptor [K10949]
* Kdelr2 (138834788): ER lumen protein retaining receptor [K10949]
* 138815814: ERO1-like protein alpha [K10950; EC 1.8.4.-]
* Ero1a (138834669): ERO1-like protein alpha [K10950; EC 1.8.4.-]
* Slc12a2 (138835854): (RefSeq) solute carrier family 12 member 2 isoform X1 [K10951]
* Sec61a2 (138805571): protein transport protein SEC61 subunit alpha [K10956]
* 138806605: protein transport protein SEC61 subunit alpha [K10956]
* 138824874: protein transport protein SEC61 subunit alpha [K10956]
